Gut microbiome atlas model msp_0510: genome-scale metabolic model of [Clostridium] glycyrrhizinilyticum (metagenomic species pangenome msp_0510)
An automatically built model of a metagenomic species pangenome from the Human Gut Microbiome Atlas. It has no gene rules.

The model has 1615 reactions, 1584 metabolites and 0 genes. Metabolites by compartment: cytosol 1432, boundary 151, extracellularC 1.
The model file names no subsystems; reactions are grouped by the subsystem or pathway that their identifiers have in BiGG, VMH, KEGG or MetaCyc, so a group may be only a fragment of its pathway.

Subsystems (reactions, genes):
- Reactions with no subsystem: 440, 0
- Transport: 162, 0
- Exchange and demand reactions: 142, 0
- Purine metabolism: 62, 0
- Pyrimidine metabolism: 43, 0
- Porphyrin and chlorophyll metabolism: 40, 0
- Fatty acid biosynthesis: 37, 0
- Cysteine and methionine metabolism: 24, 0
- Arginine and proline metabolism: 23, 0
- Pentose and glucuronate interconversions: 23, 0
- Amino sugar and nucleotide sugar metabolism: 22, 0
- Pentose phosphate pathway: 22, 0
- Glycine, serine and threonine metabolism: 21, 0
- Glycolysis / Gluconeogenesis: 20, 0
- Galactose metabolism: 20, 0
- Starch and sucrose metabolism: 18, 0
- Nicotinate and nicotinamide metabolism: 18, 0
- Phenylalanine, tyrosine and tryptophan biosynthesis: 18, 0
- Aminoacyl-tRNA biosynthesis: 18, 0
- Fructose and mannose metabolism: 17, 0
- Alanine, aspartate and glutamate metabolism: 16, 0
- Terpenoid backbone biosynthesis: 16, 0
- Lysine biosynthesis: 15, 0
- One carbon pool by folate: 14, 0
- Glycerolipid metabolism: 12, 0
- Valine, leucine and isoleucine biosynthesis: 12, 0
- Histidine metabolism: 12, 0
- Pyruvate metabolism: 11, 0
- Folate biosynthesis: 11, 0
- Butanoate metabolism: 11, 0
- Peptidoglycan biosynthesis: 11, 0
- Drug metabolism - other enzymes: 11, 0
- Pantothenate and CoA biosynthesis: 10, 0
- Thiamine metabolism: 10, 0
- Methane metabolism: 9, 0
- Citrate cycle (TCA cycle): 9, 0
- Glyoxylate and dicarboxylate metabolism: 9, 0
- Vitamin B6 metabolism: 8, 0
- Primary bile acid biosynthesis: 8, 0
- Selenocompound metabolism: 8, 0
- Phenylalanine metabolism: 7, 0
- Streptomycin biosynthesis: 7, 0
- Glycerophospholipid metabolism: 7, 0
- Propanoate metabolism: 7, 0
- Steroid hormone biosynthesis: 6, 0
- Biosynthesis of unsaturated fatty acids: 6, 0
- Ubiquinone and other terpenoid-quinone biosynthesis: 5, 0
- Tryptophan metabolism: 5, 0
- Valine, leucine and isoleucine degradation: 5, 0
- Ascorbate and aldarate metabolism: 5, 0
- Lipopolysaccharide biosynthesis: 5, 0
- Chloroalkane and chloroalkene degradation: 5, 0
- Benzoate degradation: 4, 0
- Riboflavin metabolism: 4, 0
- Fatty Acid Degradation: 4, 0
- Phosphonate and phosphinate metabolism: 4, 0
- Tyrosine metabolism: 4, 0
- Sphingolipid metabolism: 4, 0
- D-Glutamine and D-glutamate metabolism: 3, 0
- Glutathione metabolism: 3, 0
- Lysine degradation: 3, 0
- beta-Alanine metabolism: 3, 0
- Inositol phosphate metabolism: 3, 0
- Nitrogen metabolism: 3, 0
- Cyanoamino acid metabolism: 3, 0
- alpha-Linolenic acid metabolism: 3, 0
- Nitrotoluene degradation: 3, 0
- Taurine and hypotaurine metabolism: 2, 0
- D-Alanine metabolism: 2, 0
- Synthesis and degradation of ketone bodies: 2, 0
- Sulfur metabolism: 2, 0
- Carbon fixation in photosynthetic organisms: 2, 0
- Biotin metabolism: 2, 0
- Fatty acid elongation: 2, 0
- Aminobenzoate degradation: 2, 0
- L-idonate degradation: 2, 0
- Polyketide sugar unit biosynthesis: 2, 0
- Caprolactam degradation: 2, 0
- Phenylpropanoid biosynthesis: 2, 0
- Butirosin and neomycin biosynthesis: 2, 0
- Limonene and pinene degradation: 2, 0
- Naphthalene degradation: 2, 0
- adenosylcobalamin biosynthesis II (aerobic): 2, 0
- Retinol metabolism: 2, 0
- Diterpenoid biosynthesis: 2, 0
- (aminomethyl)phosphonate degradation: 1, 0
- pyruvate fermentation to acetate and lactate I: 1, 0
- superoxide radicals degradation: 1, 0
- glucose and glucose-1-phosphate degradation: 1, 0
- superpathway of chorismate metabolism: 1, 0
- S-methyl-5-thio-alpha-D-ribose 1-phosphate degradation II: 1, 0
- sorbitol biosynthesis II: 1, 0
- succinoglycan biosynthesis: 1, 0
- D-arabinose degradation II: 1, 0
- 4-hydroxyphenylacetate degradation: 1, 0
- sedoheptulose bisphosphate bypass: 1, 0
- L-lysine biosynthesis I: 1, 0
- glycocholate metabolism (bacteria): 1, 0
- superpathway of seleno-compound metabolism: 1, 0
- D-Arginine and D-ornithine metabolism: 1, 0
- enterobacterial common antigen biosynthesis: 1, 0
- lactose degradation II: 1, 0
- Chlorocyclohexane and chlorobenzene degradation: 1, 0
- Xylene degradation: 1, 0
- poly(ribitol phosphate) wall teichoic acid biosynthesis I (B. subtilis): 1, 0
- Indole alkaloid biosynthesis: 1, 0
- Isoflavonoid biosynthesis: 1, 0
- Biosynthesis of ansamycins: 1, 0
- Biosynthesis of vancomycin group antibiotics: 1, 0
- Carotenoid biosynthesis: 1, 0
- Metabolism of xenobiotics by cytochrome P450: 1, 0
- colanic acid building blocks biosynthesis: 1, 0
- long-chain fatty acid activation: 1, 0
- N-Glycan biosynthesis: 1, 0
- S-adenosyl-L-methionine cycle I: 1, 0
- Ether lipid metabolism: 1, 0
- Salmonella enterica serotype O:4 O antigen biosynthesis (group B1): 1, 0
- Glycosphingolipid biosynthesis - ganglio series: 1, 0
- Penicillin and cephalosporin biosynthesis: 1, 0
- UREA CYCLE: 1, 0
- vancomycin resistance I: 1, 0
- Lipoic acid metabolism: 1, 0
- superpathway of fatty acid biosynthesis II (plant): 1, 0
- superpathway of branched chain amino acid biosynthesis: 1, 0
- superpathway of phospholipid biosynthesis I (bacteria): 1, 0
- Flavone and flavonol biosynthesis: 1, 0
- sulfide oxidation III (persulfide dioxygenase): 1, 0
- ketogluconate metabolism: 1, 0
- ATP biosynthesis: 1, 0
- L-leucine degradation I: 1, 0

Biomass reaction Biomass_Bacteria: 54.613 H2O + 59.98 ATP + 0.001787 NAD + 4.5e-05 NADH + 0.000335 NADPH + 0.000112 NADP + 0.000168 CoA + 0.01128 NH3 + 0.000223 FAD + 0.000223 Pyridoxal phosphate + 0.000223 S-Adenosyl-L-methionine + 0.000279 Acetyl-CoA + 0.2557 L-Glutamate + 0.000223 Heme + 0.003008 Mn2+ + 0.5953 Glycine + 0.003008 Zn2+ + 0.4991 L-Alanine + 0.2091 GTP + 0.3334 L-Lysine + 0.2342 L-Aspartate + 0.000223 GSH + 0.00376 Sulfate + 0.2874 L-Arginine + 0.1298 CTP + 0.2557 L-Glutamine + 0.2097 L-Serine + 0.000223 TPP + 0.003008 Cu2+ + 0.1493 L-Methionine + 0.1401 UTP + 0.004512 Ca2+ + 0.05523 L-Tryptophan + 0.18 L-Phenylalanine + 0.134 L-Tyrosine + 3.1e-05 Malonyl-CoA + 9.8e-05 Succinyl-CoA + 0.08899 L-Cysteine + 0.000223 Tetrahydrofolate + 0.004512 Cl- + 0.4378 L-Leucine + 0.02481 dATP + 0.03327 Putrescine + 0.0921 L-Histidine + 0.000223 5-10-Methylenetetrahydrofolate + 0.2148 L-Proline + 0.2342 L-Asparagine + 0.003008 Co2+ + 0.4119 L-Valine + 0.2465 L-Threonine + 0.000223 10-Formyltetrahydrofolate + 0.000223 Chorismate + 0.000223 Riboflavin + 0.02561 dGTP + 0.007519 Mg + 0.006744 Spermidine + 0.2823 L-Isoleucine + 0.000223 5-Methyltetrahydrofolate + 0.02561 dCTP + 0.02481 TTP + 0.000223 Siroheme + 5.5e-05 Bactoprenyl diphosphate + 0.006767 Fe2+ + 0.006767 fe3 + 0.001345 two linked disacharide tripeptide murein units (uncrosslinked, middle of chain) + 0.000605 two disacharide linked murein units, tripeptide crosslinked tetrapeptide (A2pm->D-ala) (middle of chain) + 0.005381 two linked disacharide tetrapeptide murein units (uncrosslinked, middle of chain) + 0.005448 two disacharide linked murein units, tetrapeptide corsslinked tetrapeptide (A2pm->D-ala) (middle of chain) + 0.000673 three disacharide linked murein units (tetrapeptide crosslinked tetrapeptide (A2pm->D-ala) & tetrapeptide corsslinked tetrapeptide (A2pm->D-ala)) (middle of chain) => 59.81 ADP + 58.8062 Phosphate + 0.7498 PPi + 59.81 H+ + Biomass